1,6-anhydro-N-acetylmuramate degradation in Pedococcus cremeus

Class: Amino-sugar metabolism. Proteins placed by automatic annotation (unreviewed entries).

Member: anhydro-N-acetylmuramic acid kinase (EC 2.7.1.170). Genes: anmK (SAMN05216199_3125, A0A1H9WQY8)
  1,6-anhydro-N-acetyl-beta-muramate + ATP + H2O = N-acetyl-D-muramate 6-phosphate + ADP + H(+) [RHEA:24952]
